A KEGG organism pathway
Organism: Stygiolobus caldivivus (Prokaryotes > Archaea > Thermoproteota > Stygiolobus)
Derived from the reference map by orthology, which does not show that the pathway is active here.

## Reactions
- 2-Oxoglutarate + Taurine => L-Glutamate + Sulfoacetaldehyde. Taurine + 2-Oxoglutarate <=> Sulfoacetaldehyde + L-Glutamate (R01684, EC 2.6.1.55). Catalysed by taurine---2-oxoglutarate transaminase: KN1_28720.
- Taurine => 5-L-Glutamyl-taurine. (5-L-Glutamyl)-peptide + Taurine <=> Peptide + 5-L-Glutamyl-taurine (R01687, EC 2.3.2.2). Catalysed by gamma-glutamyltranspeptidase / glutathione hydrolase: KN1_06830.

This pathway is Taurine and hypotaurine metabolism - Stygiolobus caldivivus.
KEGG pathway csty00430
Class: Metabolism > Metabolism of other amino acids
